Glycine biosynthesis I

Organism: Eucalyptus grandis
Source: Plant Reactome R-EGR-1119311; GO: glycine biosynthetic process (GO:0006545)

Inferred computationally, by protein orthology, from the curated rice pathway; names of forms and residue numbers follow that pathway's proteins.

Parent pathway: Amino acid biosynthesis

Steps:

Step 1. Glycine hydroxymethyltransferase
L-Ser + THF → 5,10-methylene-THF + Gly + H2O
Takes place in: cytosol
Catalysed by: Homologues of SHMT [mitochondrial matrix], glycine hydroxymethyltransferase activity (EC 2.1.2.1)
Where:
  L-Ser = L-serine zwitterion
  THF = (6S)-5,6,7,8-tetrahydrofolate(2-)
  5,10-methylene-THF = (6R)-5,10-methylenetetrahydrofolic acid
  Gly = glycine zwitterion
  Homologues of SHMT = any of LOC104419975, LOC104450457
Follows, from another pathway: dihydrofolate reductase (in Tetrahydrofolate biosynthesis I)
Leads on, in another pathway, to: folylpolyglutamate synthetase (in Folate polyglutamylation I); Formate--tetrahydrofolate ligase (in Folate polyglutamylation I); a 5,10-methylene-tetrahydrofolate+L-glutamate+ATP->a 5,10-methylene-tetrahydrofolate+phosphate+ADP (in Folate polyglutamylation I)

Genes (2): LOC104419975, LOC104450457